# Multi-process regulation > phosphatidylinositol and inositol phosphate system > phosphatidylinositol 3,5-bisphosphate signalling > phosphatidylinositol 3-phosphate 5-kinase (FAB1)

Organism: Oryza sativa Japonica Group
Source: MapMan bin assignment (MapMan store resource 541)

Genes assigned to this bin (9):
LOC4333051, LOC4337509, LOC4340685, LOC4344440, LOC4345628, LOC4345725, LOC4347005, LOC9269751, LOC_Os09g10650

Identifier: 27.6.3.1
Parent bin: Multi-process regulation > phosphatidylinositol and inositol phosphate system > phosphatidylinositol 3,5-bisphosphate signalling
